KBase model GCF_000828895.1: Thiamine metabolism
Organism: Serpentinimonas raichei
6 reactions and 6 genes.
The model file names no subsystems; reactions are grouped by the subsystem or pathway that their identifiers have in BiGG, VMH, KEGG or MetaCyc, so a group may be only a fragment of its pathway.

- ATP + Toxopyrimidine <=> ADP + H+ + 4-Amino-5-phosphomethyl-2-methylpyrimidine in the cytosol. ATP:4-amino-5-hydroxymethyl-2-methylpyrimidine 5-phosphotransferase (EC 2.7.1.49), encoded by SRAA_RS06515 and SRAA_RS08365. KEGG R03471.
- ATP + H+ + 4-Amino-5-phosphomethyl-2-methylpyrimidine <=> ADP + 4-Amino-2-methyl-5-diphosphomethylpyrimidine in the cytosol. ATP:4-amino-2-methyl-5-phosphomethylpyrimidine phosphotransferase (EC 2.7.4.7), encoded by SRAA_RS06515 and SRAA_RS08365. KEGG R04509.
- 4-Methyl-5--2-phosphoethyl-thiazole + 4-Amino-2-methyl-5-diphosphomethylpyrimidine <=> PPi + Thiamine phosphate in the cytosol. 2-methyl-4-amino-5-hydroxymethylpyrimidine-diphosphate:4-methyl-5-(2-phosphoethyl)-thiazole 2-methyl-4-aminopyridine-5-methenyltransferase (EC 2.5.1.3), encoded by SRAA_RS06545. KEGG R03223.
- ATP + H+ + Thiamine phosphate <=> ADP + TPP in the cytosol. ATP:thiamin-phosphate phosphotransferase (EC 2.7.4.16), encoded by SRAA_RS10360. KEGG R00617.
- Glycine => 3 H+ + Iminoglycine in the cytosol. glycine oxidase (EC 1.4.3.19), encoded by SRAA_RS06530. KEGG R07463.
- Pyruvate + H+ + Glyceraldehyde3-phosphate => CO2 + 1-deoxy-D-xylulose5-phosphate in the cytosol. 1-Deoxy-D-xylulose-5-phosphate pyruvate-lyase (carboxylating) (EC 2.2.1.7), encoded by SRAA_RS01965. KEGG R05636.

Genes: SRAA_RS06545, SRAA_RS06515, SRAA_RS08365, SRAA_RS06530, SRAA_RS01965, SRAA_RS10360